One subsystem of EMBL GEMs Leifsonia xyli SE134, a genome-scale metabolic model of Leifsonia xyli SE134: 4 reactions and 1 gene.
The model file names no subsystems; reactions are grouped by the subsystem or pathway that their identifiers have in BiGG, VMH, KEGG or MetaCyc, so a group may be only a fragment of its pathway.

1. DCPDPS
   Farnesyl diphosphate + 7 Isopentenyl diphosphate => 7 Diphosphate + (E,E,E,E,E,E,E,Z,Z) Decaprenyl diphosphate  (cytosol)

2. UDPDPS2
   Isopentenyl diphosphate + (E,E,E,E,E,E,E,Z,Z) Decaprenyl diphosphate => Diphosphate + Undecaprenyl diphosphate  (cytosol)
   Genes: WP_064109056.1

3. Decaprenyl synthase, EC 2.5.1.91
   Farnesyl diphosphate + 7 Isopentenyl diphosphate => 7 Diphosphate + All trans Decaprenyl diphosphate  (cytosol)

4. Undecaprenyl-diphosphate synthase
   Isopentenyl diphosphate + All trans Decaprenyl diphosphate => Diphosphate + Undecaprenyl diphosphate  (cytosol)
   Genes: WP_064109056.1

Subsystem: Polyprenyl Metabolism